1-deoxy-D-xylulose 5-phosphate biosynthesis in Marinobacterium lutimaris

Class: Metabolic intermediate biosynthesis. Proteins placed by automatic annotation (unreviewed entries).

Sub-pathway: 1-deoxy-D-xylulose 5-phosphate from D-glyceraldehyde 3-phosphate and pyruvate
Step 1 of 1: 1-deoxy-D-xylulose-5-phosphate synthase (EC 2.2.1.7). Genes: dxs (SAMN05444390_105181, A0A1H6D7W3)
  D-glyceraldehyde 3-phosphate + pyruvate + H(+) = 1-deoxy-D-xylulose 5-phosphate + CO2 [RHEA:12605]
